Organism: Flexistipes sinusarabici DSM 4947. Proteins placed by automatic annotation (unreviewed entries).

Sub-pathway: 5-aminolevulinate from L-glutamyl-tRNA(Glu)
Step 1 of 2: glutamyl-tRNA reductase (EC 1.2.1.70). Genes: hemA (Flexsi_1525, F8E8Q2)
  (S)-4-amino-5-oxopentanoate + tRNA(Glu) + NADP(+) = L-glutamyl-tRNA(Glu) + NADPH + H(+) [RHEA:12344]
Step 2 of 2: glutamate-1-semialdehyde 2,1-aminomutase (EC 5.4.3.8). Genes: hemL (Flexsi_0497, F8E9D2)
  (S)-4-amino-5-oxopentanoate = 5-aminolevulinate [RHEA:14265]

Sub-pathway: coproporphyrinogen-III from 5-aminolevulinate
Step 1 of 4: porphobilinogen synthase (EC 4.2.1.24). Genes: Flexsi_1528 (F8E8Q5)
  2 5-aminolevulinate = porphobilinogen + 2 H2O + H(+) [RHEA:24064]
Step 2 of 4: hydroxymethylbilane synthase (EC 2.5.1.61). Genes: hemC (Flexsi_1526, F8E8Q3)
  4 porphobilinogen + H2O = hydroxymethylbilane + 4 NH4(+) [RHEA:13185]
Step 3 of 4: uroporphyrinogen-III synthase (EC 4.2.1.75). Genes: Flexsi_1527 (F8E8Q4)
  hydroxymethylbilane = uroporphyrinogen III + H2O [RHEA:18965]
Step 4 of 4: uroporphyrinogen decarboxylase (EC 4.1.1.37). Genes: hemE (Flexsi_1160, F8E6H8)
  uroporphyrinogen III + 4 H(+) = coproporphyrinogen III + 4 CO2 [RHEA:19865]

Pathway: protoporphyrin-IX biosynthesis (porphyrin-containing compound metabolism) in Flexistipes sinusarabici DSM 4947.
